AGORA2 Bacillus megaterium SF185: Glycerophospholipid metabolism (part 1 of 2)
Organism: Bacillus megaterium SF185
179 reactions and 43 genes.

1. anteisoheptadecanoyl-UDP-glucosyltransferase (monoglucosyl) (AIHDUDPMG)
   1,2-Dianteisoheptadecanoyl-sn-glycerol + UDPglucose <=> H+ + Monoglucosyl-1,2 dianteisoheptadecanoylglycerol + UDP  (cytosol)
   Genes: Bacillus_megaterium_SF185__.RAST.CDS.3451 or Bacillus_megaterium_SF185__.RAST.CDS.1019 or Bacillus_megaterium_SF185__.RAST.CDS.2024

2. anteisoheptadecanoyl-UDP-glucosyltransferase (diglucosyl) (AIHDUPDG)
   Monoglucosyl-1,2 dianteisoheptadecanoylglycerol + UDPglucose <=> Diglucosyl-1,2 dianteisoheptadecanoylglycerol + H+ + UDP  (cytosol)
   Genes: Bacillus_megaterium_SF185__.RAST.CDS.2024 or Bacillus_megaterium_SF185__.RAST.CDS.1019 or Bacillus_megaterium_SF185__.RAST.CDS.3451

3. 14-methyl-hexa-decanoyl-ACP[acyl-carrier-protein] transferase (AIHPDCOATA), EC 2.3.1.180
   14-methyl-hexa-decanoyl-ACP + CoA <=> acyl carrier protein + fa12coa,Anteiso-C17:0 CoA Anteisoheptadecanoyl-CoA  (cytosol)
   Genes: Bacillus_megaterium_SF185__.RAST.CDS.749 or Bacillus_megaterium_SF185__.RAST.CDS.4776

4. 2-methylbutanoyl-CoA[acyl-carrier-protein] transferase (2MBCOATA), EC 2.3.1.180
   2-methylbutanoyl-CoA(4-) + acyl carrier protein <=> 2-methylbutanoyl-ACP,2-methylbutyryl-ACP + CoA  (cytosol)
   Genes: Bacillus_megaterium_SF185__.RAST.CDS.4776 or Bacillus_megaterium_SF185__.RAST.CDS.749

5. 12-methyl-tetra-decanoyl-ACP[acyl-carrier-protein] transferase (AIPDCOATA), EC 2.3.1.180
   12-methyl-tetra-decanoyl-ACP + CoA <=> acyl carrier protein + fa4coa,Anteiso-C15:0 CoA Anteisopentadecanoyl-CoA  (cytosol)
   Genes: Bacillus_megaterium_SF185__.RAST.CDS.749 or Bacillus_megaterium_SF185__.RAST.CDS.4776

6. 2-methylpropionyl-CoA[acyl-carrier-protein] transferase (IBCOATA), EC 2.3.1.180
   acyl carrier protein + isobutyryl-CoA(4-) <=> 2-methylpropionyl-ACP,isobutyryl-ACP + CoA  (cytosol)
   Genes: Bacillus_megaterium_SF185__.RAST.CDS.4776 or Bacillus_megaterium_SF185__.RAST.CDS.749

7. 14-methyl-pentadecanoyl-ACP[acyl-carrier-protein] transferase (IHDCOATA), EC 2.3.1.180
   14-methyl-pentadecanoyl-ACP + CoA <=> acyl carrier protein + fa6coa,Iso-C16:0 CoA Isohexadecanoyl-CoA  (cytosol)
   Genes: Bacillus_megaterium_SF185__.RAST.CDS.749 or Bacillus_megaterium_SF185__.RAST.CDS.4776

8. 15-methyl-hexa-decanoyl-ACP[acyl-carrier-protein] transferase (IHPDCOATA), EC 2.3.1.180
   15-methyl-hexa-decanoyl-ACP + CoA <=> acyl carrier protein + fa11coa, Iso-C17:0 CoA Isoheptadecanoyl-CoA  (cytosol)
   Genes: Bacillus_megaterium_SF185__.RAST.CDS.4776 or Bacillus_megaterium_SF185__.RAST.CDS.749

9. 13-methyl-tetra-decanoyl-ACP[acyl-carrier-protein] transferase (IPDCOATA), EC 2.3.1.180
   13-methyl-tetra-decanoyl-ACP + CoA <=> acyl carrier protein + fa3coa,Iso-C15:0 CoA Isopentadecanoyl-CoA  (cytosol)
   Genes: Bacillus_megaterium_SF185__.RAST.CDS.749 or Bacillus_megaterium_SF185__.RAST.CDS.4776

10. 12-methyl-tridecanoyl-ACP[acyl-carrier-protein] transferase (ITDCOATA), EC 2.3.1.180
   12-methyl-tridecanoyl-ACP + CoA <=> acyl carrier protein + fa1coa,Iso-C14:0 CoA Isotetradecanoyl-CoA  (cytosol)
   Genes: Bacillus_megaterium_SF185__.RAST.CDS.4776 or Bacillus_megaterium_SF185__.RAST.CDS.749

11. 3-methylbutanoyl-CoA[acyl-carrier-protein] transferase (IVCOATA), EC 2.3.1.180
   acyl carrier protein + Isovaleryl-CoA <=> 3-methylbutanoyl-ACP,isovaleryl-ACP + CoA  (cytosol)
   Genes: Bacillus_megaterium_SF185__.RAST.CDS.749 or Bacillus_megaterium_SF185__.RAST.CDS.4776

12. hexadecanoyl-ACP[acyl-carrier-protein] transferase (PMTCOATA), EC 2.3.1.180
   CoA + Palmitoyl-ACP (n-C16:0ACP) <=> acyl carrier protein + Palmitoyl-CoA (n-C16:0CoA)  (cytosol)
   Genes: Bacillus_megaterium_SF185__.RAST.CDS.4776 or Bacillus_megaterium_SF185__.RAST.CDS.749

13. stearyl-ACP[acyl-carrier-protein] transferase (STCOATA), EC 2.3.1.180
   CoA + Octadecanoyl-ACP (n-C18:0ACP) <=> acyl carrier protein + Stearoyl-CoA (n-C18:0CoA)  (cytosol)
   Genes: Bacillus_megaterium_SF185__.RAST.CDS.4776 or Bacillus_megaterium_SF185__.RAST.CDS.749

14. tetradecanoyl-ACP[acyl-carrier-protein] transferase (TDCOATA), EC 2.3.1.180
   CoA + Myristoyl-ACP (n-C14:0ACP) <=> acyl carrier protein + Tetradecanoyl-CoA (n-C14:0CoA)  (cytosol)
   Genes: Bacillus_megaterium_SF185__.RAST.CDS.749 or Bacillus_megaterium_SF185__.RAST.CDS.4776

15. myristoyl-1-acylglycerol-3-phosphate O-acyltransferase (ACOAAGPAT140), EC 2.3.1.51
   1-tetradecanoyl-sn-glycerol 3-phosphate + Tetradecanoyl-CoA (n-C14:0CoA) => CoA + 1,2-ditetradecanoyl-sn-glycerol 3-phosphate  (cytosol)
   Genes: Bacillus_megaterium_SF185__.RAST.CDS.2973 or Bacillus_megaterium_SF185__.RAST.CDS.4902 or Bacillus_megaterium_SF185__.RAST.CDS.2972

16. CDP-diacylglycerol synthetase (n-C14:0) (DASYN140), EC 2.7.7.41
   CTP + H+ + 1,2-ditetradecanoyl-sn-glycerol 3-phosphate => CDP-1,2-ditetradecanoylglycerol + Diphosphate  (cytosol)
   Genes: Bacillus_megaterium_SF185__.RAST.CDS.4713

17. Phosphatidylglycerol synthase (n-C14:0) (PGSA140), EC 2.7.8.5
   CDP-1,2-ditetradecanoylglycerol + Glycerol 3-phosphate => CMP + H+ + Phosphatidylglycerophosphate (ditetradecanoyl, n-C14:0)  (cytosol)
   Genes: Bacillus_megaterium_SF185__.RAST.CDS.4673

18. Phosphatidylserine syntase (n-C14:0) (PSSA140), EC 2.7.8.8
   CDP-1,2-ditetradecanoylglycerol + L-serine => CMP + H+ + phosphatidylserine (ditetradecanoyl, n-C14:0)  (cytosol)
   Genes: Bacillus_megaterium_SF185__.RAST.CDS.5152 or Bacillus_megaterium_SF185__.RAST.CDS.3044

19. Phosphatidylserine decarboxylase (n-C14:0) (PSD140), EC 4.1.1.65
   H+ + phosphatidylserine (ditetradecanoyl, n-C14:0) => CO2 + phosphatidylethanolamine (ditetradecanoyl, n-C14:0)  (cytosol)
   Genes: Bacillus_megaterium_SF185__.RAST.CDS.5151

20. stearoyl-1-acylglycerol-3-phosphate O-acyltransferase (ACOAAGPAT180), EC 2.3.1.51
   1-octadecanoyl-sn-glycerol 3-phosphate + Stearoyl-CoA (n-C18:0CoA) => CoA + 1,2-dioctadecanoyl-sn-glycerol 3-phosphate  (cytosol)
   Genes: Bacillus_megaterium_SF185__.RAST.CDS.2973 or Bacillus_megaterium_SF185__.RAST.CDS.4902 or Bacillus_megaterium_SF185__.RAST.CDS.2972

21. CDP-diacylglycerol synthetase (n-C18:0) (DASYN180), EC 2.7.7.41
   CTP + H+ + 1,2-dioctadecanoyl-sn-glycerol 3-phosphate => CDP-1,2-dioctadecanoylglycerol + Diphosphate  (cytosol)
   Genes: Bacillus_megaterium_SF185__.RAST.CDS.4713

22. Phosphatidylglycerol synthase (n-C18:0) (PGSA180), EC 2.7.8.5
   CDP-1,2-dioctadecanoylglycerol + Glycerol 3-phosphate => CMP + H+ + Phosphatidylglycerophosphate (dioctadecanoyl, n-C18:0)  (cytosol)
   Genes: Bacillus_megaterium_SF185__.RAST.CDS.4673

23. phosphatidylglycerol phosphate phosphatase (n-C18:0) (PGPP180), EC 3.1.3.27
   H2O + Phosphatidylglycerophosphate (dioctadecanoyl, n-C18:0) => Phosphatidylglycerol (dioctadecanoyl, n-C18:0) + phosphate  (cytosol)

24. stearoyl-cardiolipin synthase (CLPNS180), EC 2.7.8.-
   2 Phosphatidylglycerol (dioctadecanoyl, n-C18:0) <=> cardiolipin (tetraoctadecanoyl, n-C18:0) + Glycerol  (cytosol)
   Genes: Bacillus_megaterium_SF185__.RAST.CDS.427 or Bacillus_megaterium_SF185__.RAST.CDS.660 or Bacillus_megaterium_SF185__.RAST.CDS.2671 or Bacillus_megaterium_SF185__.RAST.CDS.659 or Bacillus_megaterium_SF185__.RAST.CDS.1187 or Bacillus_megaterium_SF185__.RAST.CDS.1826 or Bacillus_megaterium_SF185__.RAST.CDS.2534

25. myristoyl-cardiolipin synthase (CLPNS140), EC 2.7.8.-
   2 Phosphatidylglycerol (ditetradecanoyl, n-C14:0) <=> cardiolipin (tetratetradecanoyl, n-C14:0) + Glycerol  (cytosol)
   Genes: Bacillus_megaterium_SF185__.RAST.CDS.2534 or Bacillus_megaterium_SF185__.RAST.CDS.427 or Bacillus_megaterium_SF185__.RAST.CDS.659 or Bacillus_megaterium_SF185__.RAST.CDS.2671 or Bacillus_megaterium_SF185__.RAST.CDS.660 or Bacillus_megaterium_SF185__.RAST.CDS.1187 or Bacillus_megaterium_SF185__.RAST.CDS.1826

26. palmitoyl-cardiolipin synthase (CLPNS160), EC 2.7.8.-
   2 Phosphatidylglycerol (dihexadecanoyl, n-C16:0) <=> cardiolipin (tetrahexadecanoyl, n-C16:0) + Glycerol  (cytosol)
   Genes: Bacillus_megaterium_SF185__.RAST.CDS.427 or Bacillus_megaterium_SF185__.RAST.CDS.659 or Bacillus_megaterium_SF185__.RAST.CDS.2671 or Bacillus_megaterium_SF185__.RAST.CDS.660 or Bacillus_megaterium_SF185__.RAST.CDS.1187 or Bacillus_megaterium_SF185__.RAST.CDS.1826 or Bacillus_megaterium_SF185__.RAST.CDS.2534

27. anteisopentadecanoyl-cardiolipin synthase (CLPNSAI15), EC 2.7.8.-
   2 Phosphatidylglycerol (12-methyl-tetradecanoyl, anteiso-C15) <=> cardiolipin (12-methyl-tetradecanoyl, anteiso-C15) + Glycerol  (cytosol)
   Genes: Bacillus_megaterium_SF185__.RAST.CDS.2671 or Bacillus_megaterium_SF185__.RAST.CDS.660 or Bacillus_megaterium_SF185__.RAST.CDS.659 or Bacillus_megaterium_SF185__.RAST.CDS.427 or Bacillus_megaterium_SF185__.RAST.CDS.1187 or Bacillus_megaterium_SF185__.RAST.CDS.1826 or Bacillus_megaterium_SF185__.RAST.CDS.2534

28. anteisoheptadecanoyl-cardiolipin synthase (CLPNSAI17), EC 2.7.8.-
   2 Phosphatidylglycerol (14-methyl-hexadecanoyl, anteiso-C17) <=> cardiolipin (14-methyl-hexadecanoyl, anteiso-C17) + Glycerol  (cytosol)
   Genes: Bacillus_megaterium_SF185__.RAST.CDS.1187 or Bacillus_megaterium_SF185__.RAST.CDS.1826 or Bacillus_megaterium_SF185__.RAST.CDS.2671 or Bacillus_megaterium_SF185__.RAST.CDS.660 or Bacillus_megaterium_SF185__.RAST.CDS.659 or Bacillus_megaterium_SF185__.RAST.CDS.427 or Bacillus_megaterium_SF185__.RAST.CDS.2534

29. isotetradecanoyl-cardiolipin synthase (CLPNSI14), EC 2.7.8.-
   2 Phosphatidylglycerol (12-methyltridecanoyl, iso-C14) <=> cardiolipin (12-methyl-tridecanoyl, iso-C14) + Glycerol  (cytosol)
   Genes: Bacillus_megaterium_SF185__.RAST.CDS.1187 or Bacillus_megaterium_SF185__.RAST.CDS.1826 or Bacillus_megaterium_SF185__.RAST.CDS.427 or Bacillus_megaterium_SF185__.RAST.CDS.2671 or Bacillus_megaterium_SF185__.RAST.CDS.660 or Bacillus_megaterium_SF185__.RAST.CDS.659 or Bacillus_megaterium_SF185__.RAST.CDS.2534

30. isopentadecanoyl-cardiolipin synthase (CLPNSI15), EC 2.7.8.-
   2 Phosphatidylglycerol (13-methyltetradecanoyl, iso-C15) <=> cardiolipin (13-methyl-tetradecanoyl, iso-C15) + Glycerol  (cytosol)
   Genes: Bacillus_megaterium_SF185__.RAST.CDS.659 or Bacillus_megaterium_SF185__.RAST.CDS.2671 or Bacillus_megaterium_SF185__.RAST.CDS.660 or Bacillus_megaterium_SF185__.RAST.CDS.427 or Bacillus_megaterium_SF185__.RAST.CDS.1826 or Bacillus_megaterium_SF185__.RAST.CDS.1187 or Bacillus_megaterium_SF185__.RAST.CDS.2534

31. isohexadecanoyl-cardiolipin synthase (CLPNSI16), EC 2.7.8.-
   2 Phosphatidylglycerol (14-methylpentadecanoyl, iso-C16) <=> cardiolipin (14-methyl-pentadecanoyl, iso-C16) + Glycerol  (cytosol)
   Genes: Bacillus_megaterium_SF185__.RAST.CDS.427 or Bacillus_megaterium_SF185__.RAST.CDS.2671 or Bacillus_megaterium_SF185__.RAST.CDS.660 or Bacillus_megaterium_SF185__.RAST.CDS.659 or Bacillus_megaterium_SF185__.RAST.CDS.1187 or Bacillus_megaterium_SF185__.RAST.CDS.1826 or Bacillus_megaterium_SF185__.RAST.CDS.2534

32. isoheptadecanoyl-cardiolipin synthase (CLPNSI17), EC 2.7.8.-
   2 Phosphatidylglycerol (15-methyl-hexadecanoyl, iso-C17) <=> cardiolipin (15-methyl-hexadecanoyl, iso-C17) + Glycerol  (cytosol)
   Genes: Bacillus_megaterium_SF185__.RAST.CDS.1187 or Bacillus_megaterium_SF185__.RAST.CDS.1826 or Bacillus_megaterium_SF185__.RAST.CDS.659 or Bacillus_megaterium_SF185__.RAST.CDS.2671 or Bacillus_megaterium_SF185__.RAST.CDS.660 or Bacillus_megaterium_SF185__.RAST.CDS.427 or Bacillus_megaterium_SF185__.RAST.CDS.2534

33. Glycerol dehydrogenase (GLYCDx), EC 1.1.1.6
   Glycerol + NAD+ => glycerone + H+ + NADH  (cytosol)
   Genes: Bacillus_megaterium_SF185__.RAST.CDS.2192

34. dihydroxyacetone kinase (DHAK), EC 2.7.1.29
   ATP + glycerone => ADP + Dihydroxyacetone phosphate + H+  (cytosol)
   Genes: Bacillus_megaterium_SF185__.RAST.CDS.2193

35. Alkaline Phosphatase (ALKP), EC 3.1.3.1
   Dihydroxyacetone phosphate + H2O => glycerone + phosphate  (cytosol)
   Genes: Bacillus_megaterium_SF185__.RAST.CDS.3452 or Bacillus_megaterium_SF185__.RAST.CDS.1254 or Bacillus_megaterium_SF185__.RAST.CDS.1544 or Bacillus_megaterium_SF185__.RAST.CDS.1846

36. Glycerol-3-Phosphate Dehydrogenase (NAD) (G3PD1), EC 1.1.1.94
   Glycerol 3-phosphate + NAD+ <=> Dihydroxyacetone phosphate + H+ + NADH  (cytosol)
   Genes: Bacillus_megaterium_SF185__.RAST.CDS.4895

37. Glycerol Kinase (GLYK), EC 2.7.1.30
   ATP + Glycerol => ADP + Glycerol 3-phosphate + H+  (cytosol)
   Genes: Bacillus_megaterium_SF185__.RAST.CDS.481

38. glycerol-3-phosphate acyltransferase (C12:0) (G3PAT120), EC 2.3.1.15
   Dodecanoyl-ACP (n-C12:0ACP) + Glycerol 3-phosphate => 1-acyl-sn-glycerol 3-phosphate(2-) + acyl carrier protein  (cytosol)
   Genes: (Bacillus_megaterium_SF185__.RAST.CDS.3007 or Bacillus_megaterium_SF185__.RAST.CDS.3268) and (Bacillus_megaterium_SF185__.RAST.CDS.4777 or Bacillus_megaterium_SF185__.RAST.CDS.4778)

39. 1-tetradecanoyl-sn-glycerol 3-phosphate O-acyltransferase (n-C12:0) (AGPAT120), EC 2.3.1.51
   1-acyl-sn-glycerol 3-phosphate(2-) + Dodecanoyl-ACP (n-C12:0ACP) => acyl carrier protein + 1,2-didodecanoyl-sn-glycerol 3-phosphate  (cytosol)
   Genes: Bacillus_megaterium_SF185__.RAST.CDS.2972 or Bacillus_megaterium_SF185__.RAST.CDS.4902 or Bacillus_megaterium_SF185__.RAST.CDS.2973

40. CDP-diacylglycerol synthetase (n-C12:0) (DASYN120), EC 2.7.7.41
   CTP + H+ + 1,2-didodecanoyl-sn-glycerol 3-phosphate => CDP-1,2-didodecanoylglycerol + Diphosphate  (cytosol)
   Genes: Bacillus_megaterium_SF185__.RAST.CDS.4713

41. Phosphatidylglycerol synthase (n-C12:0) (PGSA120), EC 2.7.8.5
   CDP-1,2-didodecanoylglycerol + Glycerol 3-phosphate => CMP + H+ + Phosphatidylglycerophosphate (didodecanoyl, n-C12:0)  (cytosol)
   Genes: Bacillus_megaterium_SF185__.RAST.CDS.4673

42. Phosphatidylserine syntase (n-C12:0) (PSSA120), EC 2.7.8.8
   CDP-1,2-didodecanoylglycerol + L-serine => CMP + H+ + phosphatidylserine (didodecanoyl, n-C12:0)  (cytosol)
   Genes: Bacillus_megaterium_SF185__.RAST.CDS.5152 or Bacillus_megaterium_SF185__.RAST.CDS.3044

43. Phosphatidylserine decarboxylase (n-C12:0) (PSD120), EC 4.1.1.65
   H+ + phosphatidylserine (didodecanoyl, n-C12:0) => CO2 + phosphatidylethanolamine (didodecanoyl, n-C12:0)  (cytosol)
   Genes: Bacillus_megaterium_SF185__.RAST.CDS.5151

44. Lysophospholipase L1 (2-acylglycerophosphotidate, n-C12:0) (LPLIPAL1A120), EC 3.1.1.5
   1-acyl-sn-glycerol 3-phosphate(2-) + H2O => laurate + Glycerol 3-phosphate + H+  (cytosol)
   Genes: Bacillus_megaterium_SF185__.RAST.CDS.2964 or Bacillus_megaterium_SF185__.RAST.CDS.1942 or Bacillus_megaterium_SF185__.RAST.CDS.5428

45. glycerol-3-phosphate acyltransferase (C14:0) (G3PAT140), EC 2.3.1.15
   Glycerol 3-phosphate + Myristoyl-ACP (n-C14:0ACP) => 1-tetradecanoyl-sn-glycerol 3-phosphate + acyl carrier protein  (cytosol)
   Genes: (Bacillus_megaterium_SF185__.RAST.CDS.3268 or Bacillus_megaterium_SF185__.RAST.CDS.3007) and (Bacillus_megaterium_SF185__.RAST.CDS.4778 or Bacillus_megaterium_SF185__.RAST.CDS.4777)

46. 1-tetradecanoyl-sn-glycerol 3-phosphate O-acyltransferase (n-C14:0) (AGPAT140), EC 2.3.1.51
   1-tetradecanoyl-sn-glycerol 3-phosphate + Myristoyl-ACP (n-C14:0ACP) => acyl carrier protein + 1,2-ditetradecanoyl-sn-glycerol 3-phosphate  (cytosol)
   Genes: Bacillus_megaterium_SF185__.RAST.CDS.2973 or Bacillus_megaterium_SF185__.RAST.CDS.4902 or Bacillus_megaterium_SF185__.RAST.CDS.2972

47. Lysophospholipase L1 (2-acylglycerophosphotidate, n-C14:0) (LPLIPAL1A140), EC 3.1.1.5
   1-tetradecanoyl-sn-glycerol 3-phosphate + H2O => Glycerol 3-phosphate + H+ + tetradecanoate (n-C14:0)  (cytosol)
   Genes: Bacillus_megaterium_SF185__.RAST.CDS.5428 or Bacillus_megaterium_SF185__.RAST.CDS.1942 or Bacillus_megaterium_SF185__.RAST.CDS.2964

48. glycerol-3-phosphate acyltransferase (C14:1) (G3PAT141), EC 2.3.1.15
   Glycerol 3-phosphate + cis-tetradec-7-enoyl-[acyl-carrier protein] (n-C14:1) => 1-tetradec-7-enoyl-sn-glycerol 3-phosphate + acyl carrier protein  (cytosol)
   Genes: (Bacillus_megaterium_SF185__.RAST.CDS.3007 or Bacillus_megaterium_SF185__.RAST.CDS.3268) and (Bacillus_megaterium_SF185__.RAST.CDS.4778 or Bacillus_megaterium_SF185__.RAST.CDS.4777)

49. 1-tetradec-7-enoyl-sn-glycerol 3-phosphate O-acyltransferase (n-C14:1) (AGPAT141), EC 2.3.1.51
   1-tetradec-7-enoyl-sn-glycerol 3-phosphate + cis-tetradec-7-enoyl-[acyl-carrier protein] (n-C14:1) => acyl carrier protein + 1,2-ditetradec-7-enoyl-sn-glycerol 3-phosphate  (cytosol)
   Genes: Bacillus_megaterium_SF185__.RAST.CDS.2972 or Bacillus_megaterium_SF185__.RAST.CDS.4902 or Bacillus_megaterium_SF185__.RAST.CDS.2973

50. CDP-diacylglycerol synthetase (n-C14:1) (DASYN141), EC 2.7.7.41
   CTP + H+ + 1,2-ditetradec-7-enoyl-sn-glycerol 3-phosphate => CDP-1,2-ditetradec-7-enoylglycerol + Diphosphate  (cytosol)
   Genes: Bacillus_megaterium_SF185__.RAST.CDS.4713

51. Phosphatidylglycerol synthase (n-C14:1) (PGSA141), EC 2.7.8.5
   CDP-1,2-ditetradec-7-enoylglycerol + Glycerol 3-phosphate => CMP + H+ + Phosphatidylglycerophosphate (ditetradec-7-enoyl, n-C14:1)  (cytosol)
   Genes: Bacillus_megaterium_SF185__.RAST.CDS.4673

52. Phosphatidylserine syntase (n-C14:1) (PSSA141), EC 2.7.8.8
   CDP-1,2-ditetradec-7-enoylglycerol + L-serine => CMP + H+ + phosphatidylserine (ditetradec-7-enoyl, n-C14:1)  (cytosol)
   Genes: Bacillus_megaterium_SF185__.RAST.CDS.5152 or Bacillus_megaterium_SF185__.RAST.CDS.3044

53. Phosphatidylserine decarboxylase (n-C14:1) (PSD141), EC 4.1.1.65
   H+ + phosphatidylserine (ditetradec-7-enoyl, n-C14:1) => CO2 + phosphatidylethanolamine (ditetradec-7-enoyl, n-C14:1)  (cytosol)
   Genes: Bacillus_megaterium_SF185__.RAST.CDS.5151

54. Lysophospholipase L1 (2-acylglycerophosphotidate, n-C14:1) (LPLIPAL1A141), EC 3.1.1.5
   1-tetradec-7-enoyl-sn-glycerol 3-phosphate + H2O => Glycerol 3-phosphate + H+ + tetradecenoate (n-C14:1)  (cytosol)
   Genes: Bacillus_megaterium_SF185__.RAST.CDS.2964 or Bacillus_megaterium_SF185__.RAST.CDS.5428 or Bacillus_megaterium_SF185__.RAST.CDS.1942

55. glycerol-3-phosphate acyltransferase (C16:0) (G3PAT160), EC 2.3.1.15
   Glycerol 3-phosphate + Palmitoyl-ACP (n-C16:0ACP) => 1-hexadecanoyl-sn-glycerol 3-phosphate + acyl carrier protein  (cytosol)
   Genes: (Bacillus_megaterium_SF185__.RAST.CDS.3007 or Bacillus_megaterium_SF185__.RAST.CDS.3268) and (Bacillus_megaterium_SF185__.RAST.CDS.4777 or Bacillus_megaterium_SF185__.RAST.CDS.4778)

56. palmitoyl-1-acylglycerol-3-phosphate O-acyltransferase (ACOAAGPAT160), EC 2.3.1.51
   1-hexadecanoyl-sn-glycerol 3-phosphate + Palmitoyl-CoA (n-C16:0CoA) => CoA + 1,2-dihexadecanoyl-sn-glycerol 3-phosphate  (cytosol)
   Genes: Bacillus_megaterium_SF185__.RAST.CDS.2972 or Bacillus_megaterium_SF185__.RAST.CDS.4902 or Bacillus_megaterium_SF185__.RAST.CDS.2973

57. CDP-diacylglycerol synthetase (n-C16:0) (DASYN160), EC 2.7.7.41
   CTP + H+ + 1,2-dihexadecanoyl-sn-glycerol 3-phosphate => CDP-1,2-dihexadecanoylglycerol + Diphosphate  (cytosol)
   Genes: Bacillus_megaterium_SF185__.RAST.CDS.4713

58. Phosphatidylglycerol synthase (n-C16:0) (PGSA160), EC 2.7.8.5
   CDP-1,2-dihexadecanoylglycerol + Glycerol 3-phosphate => CMP + H+ + Phosphatidylglycerophosphate (dihexadecanoyl, n-C16:0)  (cytosol)
   Genes: Bacillus_megaterium_SF185__.RAST.CDS.4673

59. Phosphatidylserine syntase (n-C16:0) (PSSA160), EC 2.7.8.8
   CDP-1,2-dihexadecanoylglycerol + L-serine => CMP + H+ + phosphatidylserine (dihexadecanoyl, n-C16:0)  (cytosol)
   Genes: Bacillus_megaterium_SF185__.RAST.CDS.3044 or Bacillus_megaterium_SF185__.RAST.CDS.5152

60. Phosphatidylserine decarboxylase (n-C16:0) (PSD160), EC 4.1.1.65
   H+ + phosphatidylserine (dihexadecanoyl, n-C16:0) => CO2 + phosphatidylethanolamine (dihexadecanoyl, n-C16:0)  (cytosol)
   Genes: Bacillus_megaterium_SF185__.RAST.CDS.5151

61. 1-hexadecanoyl-sn-glycerol 3-phosphate O-acyltransferase (n-C16:0) (AGPAT160), EC 2.3.1.51
   1-hexadecanoyl-sn-glycerol 3-phosphate + Palmitoyl-ACP (n-C16:0ACP) => acyl carrier protein + 1,2-dihexadecanoyl-sn-glycerol 3-phosphate  (cytosol)
   Genes: Bacillus_megaterium_SF185__.RAST.CDS.2972 or Bacillus_megaterium_SF185__.RAST.CDS.4902 or Bacillus_megaterium_SF185__.RAST.CDS.2973

62. Lysophospholipase L1 (2-acylglycerophosphotidate, n-C16:0) (LPLIPAL1A160), EC 3.1.1.5
   1-hexadecanoyl-sn-glycerol 3-phosphate + H2O => Glycerol 3-phosphate + H+ + Hexadecanoate (n-C16:0)  (cytosol)
   Genes: Bacillus_megaterium_SF185__.RAST.CDS.2964 or Bacillus_megaterium_SF185__.RAST.CDS.1942 or Bacillus_megaterium_SF185__.RAST.CDS.5428

63. glycerol-3-phosphate acyltransferase (C16:1) (G3PAT161), EC 2.3.1.15
   Glycerol 3-phosphate + cis-hexadec-9-enoyl-[acyl-carrier protein] (n-C16:1) => 1-hexadec-9-enoyl-sn-glycerol 3-phosphate + acyl carrier protein  (cytosol)
   Genes: (Bacillus_megaterium_SF185__.RAST.CDS.3268 or Bacillus_megaterium_SF185__.RAST.CDS.3007) and (Bacillus_megaterium_SF185__.RAST.CDS.4777 or Bacillus_megaterium_SF185__.RAST.CDS.4778)

64. 1-hexadec-7-enoyl-sn-glycerol 3-phosphate O-acyltransferase (n-C16:1) (AGPAT161), EC 2.3.1.51
   1-hexadec-9-enoyl-sn-glycerol 3-phosphate + cis-hexadec-9-enoyl-[acyl-carrier protein] (n-C16:1) => acyl carrier protein + 1,2-dihexadec-9-enoyl-sn-glycerol 3-phosphate  (cytosol)
   Genes: Bacillus_megaterium_SF185__.RAST.CDS.2972 or Bacillus_megaterium_SF185__.RAST.CDS.2973 or Bacillus_megaterium_SF185__.RAST.CDS.4902

65. CDP-diacylglycerol synthetase (n-C16:1) (DASYN161), EC 2.7.7.41
   CTP + H+ + 1,2-dihexadec-9-enoyl-sn-glycerol 3-phosphate => CDP-1,2-dihexadec-9-enoylglycerol + Diphosphate  (cytosol)
   Genes: Bacillus_megaterium_SF185__.RAST.CDS.4713

66. Phosphatidylglycerol synthase (n-C16:1) (PGSA161), EC 2.7.8.5
   CDP-1,2-dihexadec-9-enoylglycerol + Glycerol 3-phosphate => CMP + H+ + Phosphatidylglycerophosphate (dihexadec-9-enoyl, n-C16:1)  (cytosol)
   Genes: Bacillus_megaterium_SF185__.RAST.CDS.4673

67. Phosphatidylserine syntase (n-C16:1) (PSSA161), EC 2.7.8.8
   CDP-1,2-dihexadec-9-enoylglycerol + L-serine => CMP + H+ + phosphatidylserine (dihexadec-9-enoyl, n-C16:1)  (cytosol)
   Genes: Bacillus_megaterium_SF185__.RAST.CDS.3044 or Bacillus_megaterium_SF185__.RAST.CDS.5152

68. Phosphatidylserine decarboxylase (n-C16:1) (PSD161), EC 4.1.1.65
   H+ + phosphatidylserine (dihexadec-9-enoyl, n-C16:1) => CO2 + phosphatidylethanolamine (dihexadec-9enoyl, n-C16:1)  (cytosol)
   Genes: Bacillus_megaterium_SF185__.RAST.CDS.5151

69. Lysophospholipase L1 (2-acylglycerophosphotidate, n-C16:1) (LPLIPAL1A161), EC 3.1.1.5
   1-hexadec-9-enoyl-sn-glycerol 3-phosphate + H2O => Glycerol 3-phosphate + H+ + Hexadecenoate (n-C16:1)  (cytosol)
   Genes: Bacillus_megaterium_SF185__.RAST.CDS.1942 or Bacillus_megaterium_SF185__.RAST.CDS.5428 or Bacillus_megaterium_SF185__.RAST.CDS.2964

70. glycerol-3-phosphate acyltransferase (C18:0) (G3PAT180), EC 2.3.1.15
   Glycerol 3-phosphate + Octadecanoyl-ACP (n-C18:0ACP) => 1-octadecanoyl-sn-glycerol 3-phosphate + acyl carrier protein  (cytosol)
   Genes: (Bacillus_megaterium_SF185__.RAST.CDS.4777 or Bacillus_megaterium_SF185__.RAST.CDS.4778) and (Bacillus_megaterium_SF185__.RAST.CDS.3268 or Bacillus_megaterium_SF185__.RAST.CDS.3007)

71. 1-octadecanoyl-sn-glycerol 3-phosphate O-acyltransferase (n-C18:0) (AGPAT180), EC 2.3.1.51
   1-octadecanoyl-sn-glycerol 3-phosphate + Octadecanoyl-ACP (n-C18:0ACP) => acyl carrier protein + 1,2-dioctadecanoyl-sn-glycerol 3-phosphate  (cytosol)
   Genes: Bacillus_megaterium_SF185__.RAST.CDS.2972 or Bacillus_megaterium_SF185__.RAST.CDS.4902 or Bacillus_megaterium_SF185__.RAST.CDS.2973

72. Lysophospholipase L1 (2-acylglycerophosphotidate, n-C18:0) (LPLIPAL1A180), EC 3.1.1.5
   1-octadecanoyl-sn-glycerol 3-phosphate + H2O => Glycerol 3-phosphate + H+ + octadecanoate (n-C18:0)  (cytosol)
   Genes: Bacillus_megaterium_SF185__.RAST.CDS.2964 or Bacillus_megaterium_SF185__.RAST.CDS.1942 or Bacillus_megaterium_SF185__.RAST.CDS.5428

73. glycerol-3-phosphate acyltransferase (C18:1) (G3PAT181), EC 2.3.1.15
   Glycerol 3-phosphate + cis-octadec-11-enoyl-[acyl-carrier protein] (n-C18:1) => 1-octadec-11-enoyl-sn-glycerol 3-phosphate + acyl carrier protein  (cytosol)
   Genes: (Bacillus_megaterium_SF185__.RAST.CDS.3268 or Bacillus_megaterium_SF185__.RAST.CDS.3007) and (Bacillus_megaterium_SF185__.RAST.CDS.4778 or Bacillus_megaterium_SF185__.RAST.CDS.4777)

74. 1-octadec-7-enoyl-sn-glycerol 3-phosphate O-acyltransferase (n-C18:1) (AGPAT181), EC 2.3.1.51
   1-octadec-11-enoyl-sn-glycerol 3-phosphate + cis-octadec-11-enoyl-[acyl-carrier protein] (n-C18:1) => acyl carrier protein + 1,2-dioctadec-11-enoyl-sn-glycerol 3-phosphate  (cytosol)
   Genes: Bacillus_megaterium_SF185__.RAST.CDS.2972 or Bacillus_megaterium_SF185__.RAST.CDS.4902 or Bacillus_megaterium_SF185__.RAST.CDS.2973

75. CDP-diacylglycerol synthetase (n-C18:1) (DASYN181), EC 2.7.7.41
   CTP + H+ + 1,2-dioctadec-11-enoyl-sn-glycerol 3-phosphate => CDP-1,2-dioctadec-11-enoylglycerol + Diphosphate  (cytosol)
   Genes: Bacillus_megaterium_SF185__.RAST.CDS.4713

76. Phosphatidylglycerol synthase (n-C18:1) (PGSA181), EC 2.7.8.5
   CDP-1,2-dioctadec-11-enoylglycerol + Glycerol 3-phosphate => CMP + H+ + Phosphatidylglycerophosphate (dioctadec-11-enoyl, n-C18:1)  (cytosol)
   Genes: Bacillus_megaterium_SF185__.RAST.CDS.4673

77. Phosphatidylserine syntase (n-C18:1) (PSSA181), EC 2.7.8.8
   CDP-1,2-dioctadec-11-enoylglycerol + L-serine => CMP + H+ + phosphatidylserine (dioctadec-11-enoyl, n-C18:1)  (cytosol)
   Genes: Bacillus_megaterium_SF185__.RAST.CDS.5152 or Bacillus_megaterium_SF185__.RAST.CDS.3044

78. Phosphatidylserine decarboxylase (n-C18:1) (PSD181), EC 4.1.1.65
   H+ + phosphatidylserine (dioctadec-11-enoyl, n-C18:1) => CO2 + phosphatidylethanolamine (dioctadec-11-enoyl, n-C18:1)  (cytosol)
   Genes: Bacillus_megaterium_SF185__.RAST.CDS.5151

79. Lysophospholipase L1 (2-acylglycerophosphotidate, n-C18:1) (LPLIPAL1A181), EC 3.1.1.5
   1-octadec-11-enoyl-sn-glycerol 3-phosphate + H2O => Glycerol 3-phosphate + H+ + octadecenoate (n-C18:1)  (cytosol)
   Genes: Bacillus_megaterium_SF185__.RAST.CDS.1942 or Bacillus_megaterium_SF185__.RAST.CDS.5428 or Bacillus_megaterium_SF185__.RAST.CDS.2964

80. anteisopentadecanoyl-glycerol-3-phosphate O-acyltransferase (G3PATAI15), EC 2.3.1.15
   fa4coa,Anteiso-C15:0 CoA Anteisopentadecanoyl-CoA + Glycerol 3-phosphate + H+ => 1-anteisopentadecanoyl-sn-glycerol 3-phosphate (12-methyl-tetradecanoyl, anteiso-C15) + CoA  (cytosol)
   Genes: (Bacillus_megaterium_SF185__.RAST.CDS.3268 or Bacillus_megaterium_SF185__.RAST.CDS.3007) and (Bacillus_megaterium_SF185__.RAST.CDS.4778 or Bacillus_megaterium_SF185__.RAST.CDS.4777)

81. anteisopentadecanoyl-1-acylglycerol-3-phosphate O-acyltransferase (ACOAAGPATAI15), EC 2.3.1.51
   1-anteisopentadecanoyl-sn-glycerol 3-phosphate (12-methyl-tetradecanoyl, anteiso-C15) + fa4coa,Anteiso-C15:0 CoA Anteisopentadecanoyl-CoA => CoA + H+ + 1,2-dianteisopentadecanoyl-sn-glycerol 3-phosphate (12-methyl-tetradecanoyl, anteiso-C15)  (cytosol)
   Genes: Bacillus_megaterium_SF185__.RAST.CDS.4902 or Bacillus_megaterium_SF185__.RAST.CDS.2973 or Bacillus_megaterium_SF185__.RAST.CDS.2972

82. anteisopentadecanoyl-phosphatidate cytidylyltransferase (DASYNAI15), EC 2.7.7.41
   CTP + H+ + 1,2-dianteisopentadecanoyl-sn-glycerol 3-phosphate (12-methyl-tetradecanoyl, anteiso-C15) => CDP-1,2-dianteisopentadecanoylglycerol (12-methyl-tetradecanoyl, anteiso-C15) + Diphosphate  (cytosol)
   Genes: Bacillus_megaterium_SF185__.RAST.CDS.4713

83. anteisopentadecanoyl-CDPdiacylglycerolsn-glycerol-3-phosphate 3-phosphatidyltransferase (PGSAAI15), EC 2.7.8.5
   CDP-1,2-dianteisopentadecanoylglycerol (12-methyl-tetradecanoyl, anteiso-C15) + Glycerol 3-phosphate => CMP + H+ + Phosphatidylglycerophosphate (12-methyl-tetradecanoyl, anteiso-C15)  (cytosol)
   Genes: Bacillus_megaterium_SF185__.RAST.CDS.4673

84. anteisopentadecanoyl-CDPdiacylglycerol-serine O-phosphatidyltransferase (PSSAAI15), EC 2.7.8.8
   CDP-1,2-dianteisopentadecanoylglycerol (12-methyl-tetradecanoyl, anteiso-C15) + L-serine => CMP + H+ + Phosphatidylserine (12-methyl-tetradecanoyl, anteiso-C15)  (cytosol)
   Genes: Bacillus_megaterium_SF185__.RAST.CDS.3044 or Bacillus_megaterium_SF185__.RAST.CDS.5152

85. anteisopentadecanoyl-phosphatidylserine decarboxylase (PSDAI15), EC 4.1.1.65
   H+ + Phosphatidylserine (12-methyl-tetradecanoyl, anteiso-C15) => CO2 + Phosphatidylethanolamine (12-methyl-tetradecanoyl, anteiso-C15)  (cytosol)
   Genes: Bacillus_megaterium_SF185__.RAST.CDS.5151

86. anteisoheptadecanoyl-glycerol-3-phosphate O-acyltransferase (G3PATAI17), EC 2.3.1.15
   fa12coa,Anteiso-C17:0 CoA Anteisoheptadecanoyl-CoA + Glycerol 3-phosphate => 1-anteisoheptadecanoyl-sn-glycerol 3-phosphate (14-methyl-hexadecanoyl, anteiso-C17) + CoA  (cytosol)
   Genes: (Bacillus_megaterium_SF185__.RAST.CDS.4778 or Bacillus_megaterium_SF185__.RAST.CDS.4777) and (Bacillus_megaterium_SF185__.RAST.CDS.3007 or Bacillus_megaterium_SF185__.RAST.CDS.3268)

87. anteisoheptadecanoyl-1-acylglycerol-3-phosphate O-acyltransferase (ACOAAGPATAI17), EC 2.3.1.51
   1-anteisoheptadecanoyl-sn-glycerol 3-phosphate (14-methyl-hexadecanoyl, anteiso-C17) + fa12coa,Anteiso-C17:0 CoA Anteisoheptadecanoyl-CoA => CoA + 1,2-dianteisoheptadecanoyl-sn-glycerol 3-phosphate (14-methyl-hexadecanoyl, anteiso-C17)  (cytosol)
   Genes: Bacillus_megaterium_SF185__.RAST.CDS.2973 or Bacillus_megaterium_SF185__.RAST.CDS.4902 or Bacillus_megaterium_SF185__.RAST.CDS.2972

88. anteisoheptadecanoyl-phosphatidate cytidylyltransferase (DASYNAI17), EC 2.7.7.41
   CTP + H+ + 1,2-dianteisoheptadecanoyl-sn-glycerol 3-phosphate (14-methyl-hexadecanoyl, anteiso-C17) => CDP-1,2-dianteisoheptadecanoylglycerol (14-methyl-hexadecanoyl, anteiso-C17) + Diphosphate  (cytosol)
   Genes: Bacillus_megaterium_SF185__.RAST.CDS.4713

89. anteisoheptadecanoyl-CDPdiacylglycerolsn-glycerol-3-phosphate 3-phosphatidyltransferase (PGSAAI17), EC 2.7.8.5
   CDP-1,2-dianteisoheptadecanoylglycerol (14-methyl-hexadecanoyl, anteiso-C17) + Glycerol 3-phosphate => CMP + H+ + Phosphatidylglycerophosphate (14-methyl-hexadecanoyl, anteiso-C17)  (cytosol)
   Genes: Bacillus_megaterium_SF185__.RAST.CDS.4673

90. anteisoheptadecanoyl-Phosphatidylglycerophosphate phosphohydrolase (PGPPAI17), EC 3.1.3.27
   H2O + Phosphatidylglycerophosphate (14-methyl-hexadecanoyl, anteiso-C17) => Phosphatidylglycerol (14-methyl-hexadecanoyl, anteiso-C17) + phosphate  (cytosol)